Pyridoxal 5'-phosphate salvage in Thalassovita mangrovi

Class: Cofactor metabolism. Proteins placed by automatic annotation (unreviewed entries).

Sub-pathway: pyridoxal 5'-phosphate from pyridoxine 5'-phosphate
Step 1 of 1: pyridoxal 5'-phosphate synthase (EC 1.4.3.5). Genes: pdxH (GR167_01830, A0A6L8LGB9)
  pyridoxine 5'-phosphate + O2 = pyridoxal 5'-phosphate + H2O2 [RHEA:15149]
  pyridoxamine 5'-phosphate + O2 + H2O = pyridoxal 5'-phosphate + H2O2 + NH4(+) [RHEA:15817]
